Malonyl-CoA biosynthesis in Bradyrhizobium forestalis

Class: Lipid metabolism. Proteins placed by automatic annotation (unreviewed entries).

Sub-pathway: malonyl-CoA from acetyl-CoA
Step 1 of 1: biotin carboxylase (EC 6.3.4.14). Genes: accC (CVM73_24460, A0A2M8R4N7)
  N(6)-biotinyl-L-lysyl-[protein] + hydrogencarbonate + ATP = N(6)-carboxybiotinyl-L-lysyl-[protein] + ADP + phosphate + H(+) [RHEA:13501]
Step 1 of 1: acetyl-CoA carboxytransferase (EC 2.1.3.15). Genes: accA (CVM73_31665, A0A2M8R0F1), accD (CVM73_29215, A0A2M8R1Q1)
  N(6)-carboxybiotinyl-L-lysyl-[protein] + acetyl-CoA = N(6)-biotinyl-L-lysyl-[protein] + malonyl-CoA [RHEA:54728]
